EMBL GEMs Nostoc calcicola FACHB 389: Transport, Outer Membrane Porin
Organism: Nostoc calcicola FACHB 389
41 reactions and 1 gene.
The model file names no subsystems; reactions are grouped by the subsystem or pathway that their identifiers have in BiGG, VMH, KEGG or MetaCyc, so a group may be only a fragment of its pathway.

- L-alanine-D-glutamate-meso-2,6-diaminoheptanedioate [extracellular space] ⇌ L-alanine-D-glutamate-meso-2,6-diaminoheptanedioate [periplasm]. LalaDgluMdap (tripeptide) transport via diffusion (extracellular to periplasm), no gene assigned.
- L-alanine-D-glutamate-meso-2,6-diaminoheptanedioate-D-alanine [extracellular space] ⇌ L-alanine-D-glutamate-meso-2,6-diaminoheptanedioate-D-alanine [periplasm]. LalaDgluMdapDala (pentapeptide) transport via diffusion (extracellular to periplasm), no gene assigned.
- D-Alanyl-D-alanine [extracellular space] ⇌ D-Alanyl-D-alanine [periplasm]. D-alanyl-D-alanine (DalaDala) transport via diffusion (extracellular to periplasm), no gene assigned.
- L-Alanine [extracellular space] ⇌ L-Alanine [periplasm]. L-alanine transport via diffusion (extracellular to periplasm), no gene assigned.
- N-Acetyl-D-glucosamine(anhydrous)N-Acetylmuramic acid [extracellular space] ⇌ N-Acetyl-D-glucosamine(anhydrous)N-Acetylmuramic acid [periplasm]. GlcNAc-anhMurNAc transport via diffusion (extracellular to periplasm), no gene assigned.
- L-Aspartate [extracellular space] ⇌ L-Aspartate [periplasm]. L-aspartate transport via diffusion (extracellular to periplasm), no gene assigned.
- Butanesulfonate [extracellular space] ⇌ Butanesulfonate [periplasm]. Butanesulfonate transport via diffusion (extracellular to periplasm), no gene assigned.
- Cadmium [extracellular space] ⇌ Cadmium [periplasm]. Cadmium (Cd+2) transport via diffusion (extracellular to periplasm), no gene assigned.
- Cys-Gly [extracellular space] ⇌ Cys-Gly [periplasm]. L-Cysteinylglycine transport via diffusion (extracellular to periplasm), no gene assigned.
- Chloride [extracellular space] ⇌ Chloride [periplasm]. Chloride (Cl-1) transport via diffusion (extracellular to periplasm), no gene assigned.
- Co2+ [extracellular space] ⇌ Co2+ [periplasm]. Cobalt (Co+2) transport via diffusion (extracellular to periplasm), no gene assigned.
- D-Alanine [extracellular space] ⇌ D-Alanine [periplasm]. D-Alanine transport via diffusion (extracellular to periplasm), no gene assigned.
- D Arabinose [extracellular space] ⇌ D Arabinose [periplasm]. D-arabinose transport via diffusion (extracellular to periplasm), encoded by WP_073644415.1.
- Ethanesulfonate [extracellular space] ⇌ Ethanesulfonate [periplasm]. Ethanesulfonate transport via diffusion (extracellular to periplasm), no gene assigned.
- Fe2+ [extracellular space] ⇌ Fe2+ [periplasm]. Iron (II) transport via diffusion (extracellular to periplasm), no gene assigned.
- Fe3+ [extracellular space] ⇌ Fe3+ [periplasm]. Iron (III) transport via diffusion (extracellular to periplasm), no gene assigned.
- Formamide [extracellular space] ⇌ Formamide [periplasm]. Formamide transport via diffusion extracellular to periplasm, no gene assigned.
- D-Glucose 1-phosphate [extracellular space] ⇌ D-Glucose 1-phosphate [periplasm]. D-glucose 1-phosphate transport via diffusion, no gene assigned.
- Alpha-D-Galactose 1-phosphate [extracellular space] ⇌ Alpha-D-Galactose 1-phosphate [periplasm]. D-galactose 1-phosphate transport via diffusion (extracellular to periplasm), no gene assigned.
- D-Galactose [extracellular space] ⇌ D-Galactose [periplasm]. D-galactose transport via diffusion (extracellular to periplasm), no gene assigned.
- D-Glucose [extracellular space] ⇌ D-Glucose [periplasm]. Glucose transport via diffusion (extracellular to periplasm), no gene assigned.
- D-Glucuronate [extracellular space] ⇌ D-Glucuronate [periplasm]. D-glucuronat transport via diffusion (extracellular to periplasm), no gene assigned.
- L-Glutamine [extracellular space] ⇌ L-Glutamine [periplasm]. L-glutamine transport via diffusion (extracellular to periplasm), no gene assigned.
- Glycerol 3-phosphate [extracellular space] ⇌ Glycerol 3-phosphate [periplasm]. Glycerol-3-phosphate transport via diffusion (extracellular to periplasm), no gene assigned.
- Glycine [extracellular space] ⇌ Glycine [periplasm]. Glycine transport via diffusion (extracellular to periplasm), no gene assigned.
- Reduced glutathione [extracellular space] ⇌ Reduced glutathione [periplasm]. Glutathione transport via diffusion (extracellular to periplasm), no gene assigned.
- H2O [extracellular space] ⇌ H2O [periplasm]. H2O transport via diffusion (extracellular to periplasm), spontaneous (no gene).
- L-Isoleucine [extracellular space] ⇌ L-Isoleucine [periplasm]. L-isoleucine transport via diffusion (extracellular to periplasm), no gene assigned.
- Indole [extracellular space] ⇌ Indole [periplasm]. Indole transport via diffusion (extracellular to periplasm), no gene assigned.
- Isethionic acid [extracellular space] ⇌ Isethionic acid [periplasm]. Isethionate transport via diffusion (extracellular to periplasm), no gene assigned.
- L-Leucine [extracellular space] ⇌ L-Leucine [periplasm]. L-leucine transport via diffusion (extracellular to periplasm), no gene assigned.
- Melibiose [extracellular space] ⇌ Melibiose [periplasm]. Melibiose transport via diffusion (extracellular to periplasm), no gene assigned.
- Magnesium [extracellular space] ⇌ Magnesium [periplasm]. Magnesium (Mg+2) transport via diffusion (extracellular to periplasm), no gene assigned.
- Methanesulfonate [extracellular space] ⇌ Methanesulfonate [periplasm]. Methanesulfonate transport via diffusion (extracellular to periplasm), no gene assigned.
- Ammonium [extracellular space] ⇌ Ammonium [periplasm]. Ammonia transport via diffusion (extracellular to periplasm), spontaneous (no gene).
- L-Proline [extracellular space] ⇌ L-Proline [periplasm]. L-proline transport via diffusion (extracellular to periplasm), no gene assigned.
- Putrescine [extracellular space] ⇌ Putrescine [periplasm]. Putrescine transport via diffusion (extracellular to periplasm), no gene assigned.
- Pyridoxamine [extracellular space] ⇌ Pyridoxamine [periplasm]. Pyridoxamine transport via diffusion (extracellular), no gene assigned.
- Sulfate [extracellular space] ⇌ Sulfate [periplasm]. Sulfate transport via diffusion (extracellular to periplasm), no gene assigned.
- Sulfoacetate [extracellular space] ⇌ Sulfoacetate [periplasm]. Sulfoaceate transport via diffusion (extracellular to periplasm), no gene assigned.
- Taurine [extracellular space] ⇌ Taurine [periplasm]. Taurine transport via diffusion (extracellular to periplasm), no gene assigned.